DTDP-L-rhamnose biosynthesis in Sphingobium jiangsuense

Class: Carbohydrate biosynthesis. Proteins placed by automatic annotation (unreviewed entries).

Member: dTDP-4-dehydrorhamnose 3,5-epimerase (EC 5.1.3.13). Genes: GGR43_000533 (A0A7W6BJR1), GGR43_001967 (A0A7W6FPW1)
  dTDP-4-dehydro-6-deoxy-alpha-D-glucose = dTDP-4-dehydro-beta-L-rhamnose [RHEA:16969]
Member: dTDP-4-dehydrorhamnose reductase (EC 1.1.1.133). Genes: GGR43_000535 (A0A7W6BN93)
  dTDP-beta-L-rhamnose + NADP(+) = dTDP-4-dehydro-beta-L-rhamnose + NADPH + H(+) [RHEA:21796]
